23S rRNA modification in Brucepastera parasyntrophica RmG11

Genome GCF_022376835.1 (Spirochaetota); 5 of 12 orthologous groups present.

- RlmK, 23S rRNA G2069 N7-methylase RlmK or C1962 C5-methylase RlmI (COG1092; EC 2.1.1.264): K7I13_RS00445 (WP_255947138.1, 358 aa), K7I13_RS14935 (WP_255946895.1, 396 aa)
  guanosine(2069) in 23S rRNA + S-adenosyl-L-methionine = N(2)-methylguanosine(2069) in 23S rRNA + S-adenosyl-L-homocysteine + H(+)
- RlmM, 23S rRNA C2498 (ribose-2'-O)-methylase RlmM (COG2933; EC 2.1.1.186): K7I13_RS12545 (WP_255946180.1, 317 aa)
  cytidine(2498) in 23S rRNA + S-adenosyl-L-methionine = 2'-O-methylcytidine(2498) in 23S rRNA + S-adenosyl-L-homocysteine + H(+)
- RlmN, 23S rRNA A2503 and tRNA A37 adenine C2-methylase RlmN (COG0820; EC 2.1.1.192): K7I13_RS01805 (WP_255947508.1, 345 aa)
  (1) adenosine(2503) in 23S rRNA + 2 reduced [2Fe-2S]-[ferredoxin] + 2 S-adenosyl-L-methionine = 2-methyladenosine(2503) in 23S rRNA + 5'-deoxyadenosine + L-methionine + 2 oxidized [2Fe-2S]-[ferredoxin] + S-adenosyl-L-homocysteine. (2) adenosine(37) in tRNA + 2 reduced [2Fe-2S]-[ferredoxin] + 2 S-adenosyl-L-methionine = 2-methyladenosine(37) in tRNA + 5'-deoxyadenosine + L-methionine + 2 oxidized [2Fe-2S]-[ferredoxin] + S-adenosyl-L-homocysteine
- RlhA, 23S rRNA C2501 and tRNA U34 5'-hydroxylation protein RlhA/YrrN/YrrO (COG0826): K7I13_RS06240 (WP_255948815.1, 734 aa), K7I13_RS12530 (WP_255946174.1, 414 aa)
- RluA, 23S rRNA- or tRNA-specific pseudouridine synthase RluA (COG0564; EC 5.4.99.28;EC 5.4.99.29): K7I13_RS01465 (WP_255947400.1, 296 aa), K7I13_RS01680 (WP_255947473.1, 245 aa), K7I13_RS01685 (WP_255949183.1, 106 aa), K7I13_RS01690 (WP_255947474.1, 182 aa), K7I13_RS02425 (WP_255947669.1, 68 aa), K7I13_RS02435 (WP_255947670.1, 118 aa), K7I13_RS06890 (WP_255948973.1, 262 aa), K7I13_RS07795 (WP_255944711.1, 253 aa), K7I13_RS14820 (WP_255946871.1, 215 aa)
  uridine(32) in tRNA = pseudouridine(32) in tRNA; uridine(746) in 23S rRNA = pseudouridine(746) in 23S rRNA
Not found in this genome: RlmE (COG0293), RlmF (COG3129), RlmH (COG1576), RlmJ (COG2961), RlmL (COG0116), MrnC (COG1939), YhaM (COG3481)
